Autophagy - animal - Ptychodera flava
KEGG pathway pfll04140
Organism: Ptychodera flava (Eukaryotes > Animals > other Deuterostomes > Hemichordates)
The steps and any description are KEGG's general ones. This genome's genes are matched to them by orthology.
Class: Cellular Processes > Transport and catabolism

[Interactions and regulation (reference wiring, genes placed by orthology)]
* 139118459 [INS]/139147789 [INS] activates 139115770 [IRS2].
* 139118459 [INS]/139147789 [INS] indirectly activates 139114706 [KRAS]/139140380 [MRAS]/139152672 [RRAS2].
* 139115770 [IRS2] activates 139136552 [PIK3CA_B_D]/139136614 [PIK3CA_B_D]/139138885 [PIK3R1_2_3].
* 139136552 [PIK3CA_B_D]/139136614 [PIK3CA_B_D]/139138885 [PIK3R1_2_3] activates Phosphatidylinositol-3,4,5-trisphosphate by phosphorylation.
* Phosphatidylinositol-3,4,5-trisphosphate activates 139151721 [PDPK1].
* 139151721 [PDPK1] activates 139148878 [AKT]/139148942 [AKT] by phosphorylation.
* 139148878 [AKT]/139148942 [AKT] inhibits 139150938 [TSC2] by phosphorylation.
* 139150938 [TSC2] inhibits 139117111 [RHEB].
* 139117111 [RHEB] activates the complex of 139152012 [RAPTOR] + 139134034 [DEPTOR] + 139136838 [MTOR] + 139115860 [AKT1S1] + 139151685 [MLST8].
* The complex of 139152012 [RAPTOR] + 139134034 [DEPTOR] + 139136838 [MTOR] + 139115860 [AKT1S1] + 139151685 [MLST8] activates 139117175 [IGBP1] and 139145798 [RPS6KB].
* The complex of 139152012 [RAPTOR] + 139134034 [DEPTOR] + 139136838 [MTOR] + 139115860 [AKT1S1] + 139151685 [MLST8] inhibits 139145505 [ULK2] and 139138986 [ATG13] by phosphorylation.
* 139145798 [RPS6KB] indirectly inhibits 139115770 [IRS2].
* 139117175 [IGBP1] activates 139122748 [PPP2C].
* 139122748 [PPP2C] inhibits 139145505 [ULK2] by dephosphorylation.
* 139145505 [ULK2] activates 139149544 [ATG2], 139134007 [RB1CC1]/139134130 [RB1CC1], 139138986 [ATG13] and 139143702 [BECN] by phosphorylation.
* 139145505 [ULK2] activates 139149791 [ATG14L].
* 139145505 [ULK2] binds 139114708 [ATG101].
* 139138986 [ATG13] activates 139140912 [ATG9], 139149791 [ATG14L] and 139127709 [VMP1]/139127741 [VMP1]/139145762 [VMP1].
* 139138986 [ATG13] binds 139134007 [RB1CC1]/139134130 [RB1CC1] and 139114708 [ATG101].
* 139134007 [RB1CC1]/139134130 [RB1CC1] activates 139118566 [ATG16L1].
* 139127709 [VMP1]/139127741 [VMP1]/139145762 [VMP1] activates 139143702 [BECN].
* 139143702 [BECN] activates 139119951 [NRBF2] and 139121631 [PIK3C3].
* 139119951 [NRBF2] activates 139121631 [PIK3C3].
* 139121631 [PIK3C3] activates 1-Phosphatidyl-D-myo-inositol by phosphorylation.
* 139149791 [ATG14L] activates 139119951 [NRBF2].
* 139149791 [ATG14L] binds 139143702 [BECN].
* 139149544 [ATG2] binds 139151262 [WIPI1_2]/139117439 [WDR45]/139152124 [WDR45].
* 139151262 [WIPI1_2]/139117439 [WDR45]/139152124 [WDR45] activates 139118566 [ATG16L1].
* 139114706 [KRAS]/139140380 [MRAS]/139152672 [RRAS2] indirectly activates 139151721 [PDPK1].
* 139123202 [PTEN] inhibits Phosphatidylinositol-3,4,5-trisphosphate by dephosphorylation.
* 139121855 [MAP2K1] activates 139144904 [ERK]/139144921 [ERK] by phosphorylation.
* 139144904 [ERK]/139144921 [ERK] activates 139150938 [TSC2] by phosphorylation.
* 139134034 [DEPTOR] inhibits 139136838 [MTOR].
* The complex of 139138309 [C9ORF72] + 139138285 [WDR41] activates 139124495 [RAB8A]/139142611 [RAB39B].
* 139124495 [RAB8A]/139142611 [RAB39B] binds GDP.
* 139124495 [RAB8A]/139142611 [RAB39B] binds GTP.
* 139124495 [RAB8A]/139142611 [RAB39B] activates 139131561 [SQSTM1].
* 139117448 [RAB1A]/139149264 [RAB1A] activates 139138309 [C9ORF72].
* 139138309 [C9ORF72] binds 139145505 [ULK2], 139138986 [ATG13] and 139134007 [RB1CC1]/139134130 [RB1CC1].
* 139150179 [HIF1A] indirectly activates 139120444 [BNIP3].
* 139120444 [BNIP3] inhibits 139117111 [RHEB] and 139140528 [BCL2].
* 139140528 [BCL2] inhibits 139143702 [BECN].
* 139134544 [PRKCD] activates 139123142 [JNK].
* 139123142 [JNK] inhibits 139140528 [BCL2] by phosphorylation.
* The complex of 139118348 [RRAGA_B] + 139116057 [RRAGC_D]/139116092 [RRAGC_D] activates the complex of 139152012 [RAPTOR] + 139134034 [DEPTOR] + 139136838 [MTOR] + 139115860 [AKT1S1] + 139151685 [MLST8].
* 139151685 [MLST8] binds 139136838 [MTOR].
* 139138412 [STK11] activates 139139026 [PRKAA] by phosphorylation.
* 139139026 [PRKAA] activates 139150938 [TSC2] by phosphorylation.
* 139139026 [PRKAA] inhibits 139152012 [RAPTOR] by phosphorylation.
* 139152012 [RAPTOR] binds 139136838 [MTOR].
* 139145376 [CAMKK2] activates 139139026 [PRKAA] by phosphorylation.
* 139141827 [MAP3K7] activates 139139026 [PRKAA] by phosphorylation.
* 139138282 [PKA] inhibits 139139026 [PRKAA], 139145505 [ULK2], 139138986 [ATG13] and 139137012 [GABARAP] group (139137012 [GABARAP], 139147093 [GABARAP], 139140330 [MAP1LC], 139149815 [MAP1LC]) by phosphorylation.
* 139138282 [PKA] activates 139115860 [AKT1S1] by phosphorylation.
* 139115860 [AKT1S1] inhibits 139136838 [MTOR] and 139152012 [RAPTOR].
* 139135603 [ITPR1] inhibits 139143702 [BECN].
* 139133042 [TRAF6]/139133058 [TRAF6]/139151711 [TRAF6] activates 139145505 [ULK2] by ubiquitination.
* 139143910 [STX17] activates 139149791 [ATG14L].
* 139131668 [SUPT20H] activates 139140912 [ATG9].
* 139114426 [SH3GLB1] activates 139118916 [UVRAG] and 139140912 [ATG9].
* 139118916 [UVRAG] indirectly inhibits 139149791 [ATG14L].
* 139118916 [UVRAG] activates 139118443 [RUBCN] and 139143702 [BECN].
* 139118443 [RUBCN] indirectly inhibits 139121631 [PIK3C3].
* 139152310 [ERN1] indirectly activates 139123142 [JNK].
* 139120425 [EIF2AK3] activates 139133808 [EIF2S1]/139133844 [EIF2S1] by phosphorylation.
* 139149700 [EIF2AK4] activates 139133808 [EIF2S1]/139133844 [EIF2S1] by phosphorylation.
* 139120693 [DAPK]/139121868 [DAPK] activates 139143702 [BECN] by phosphorylation.
* 139131848 [HMGB1] activates 139143702 [BECN].
* 139137458 [PIK3R4] activates 139121631 [PIK3C3].
* 139134557 [MTMR14] inhibits 1-Phosphatidyl-1D-myo-inositol 3-phosphate by dephosphorylation.
* 1-Phosphatidyl-1D-myo-inositol 3-phosphate activates 139151262 [WIPI1_2]/139117439 [WDR45]/139152124 [WDR45] and 139150522 [ZFYVE1].
* 139135845 [ATG7] activates 139150892 [ATG12] and 139137012 [GABARAP] group.
* 139150892 [ATG12] binds 139152152 [ATG5].
* 139138350 [ATG10L] activates 139150892 [ATG12].
* 139118566 [ATG16L1] binds the complex of 139152152 [ATG5] + 139150892 [ATG12].
* 139131709 [RAB33B] activates 139118566 [ATG16L1].
* The complex of 139150892 [ATG12] + 139152152 [ATG5] + 139118566 [ATG16L1] activates 139119120 [ATG3].
* The complex of 139150892 [ATG12] + 139152152 [ATG5] + 139118566 [ATG16L1] indirectly activates 139137012 [GABARAP] group.
* 139119120 [ATG3] activates 139137012 [GABARAP] group.
* 139119278 [ATG4]/139138890 [ATG4] activates 139137012 [GABARAP] group.
* Phosphatidylethanolamine binds 139137012 [GABARAP] group.
* 139137012 [GABARAP] group binds 139131561 [SQSTM1] group (139131561 [SQSTM1], 139143273 [NBR1], 139128521 [TAX1BP1], 139122477 [WDFY3]).
* 139131561 [SQSTM1] group binds 139116246 [RP-L40e] group (139116246 [RP-L40e], 139149316 [RP-S27Ae], 139139020 [UBB], 139134042 [UBB_C], 139139235 [UBB_C]).
* 139143910 [STX17] binds 139145247 [SNAP29]/139146170 [SNAP29].
* 139120656 [YKT6] binds 139145247 [SNAP29]/139146170 [SNAP29].
* 139137012 [GABARAP] group binds 139124785 [EPG5], 139115195 [VPS11] group (139115195 [VPS11], 139117159 [VPS16], 139139836 [VPS18], 139132753 [VPS33A], 139149605 [VPS39], 139140153 [VPS41]), 139149398 [BIRC6] and 139143376 [GORASP].
* 139124785 [EPG5] binds 139135497 [RAB7A] group (139135497 [RAB7A], 139151464 [RAB7A], 139151467 [RAB7A], 139151468 [RAB7A]).
* 139143376 [GORASP] binds 139119339 [LAMP1_2]/139119342 [LAMP1_2].
* 139115195 [VPS11] group binds 139135497 [RAB7A] group.

[Genes]
* 139118459: insulin-like peptide [K04526]
* 139147789: bombyxin B-2-like [K04526]
* 139115770: insulin receptor substrate 1-B-like isoform X1 [K07187]
* 139136552: phosphatidylinositol 4,5-bisphosphate 3-kinase catalytic subunit beta isoform-like [K00922; EC 2.7.1.153]
* 139136614: phosphatidylinositol 4,5-bisphosphate 3-kinase catalytic subunit alpha isoform-like [K00922; EC 2.7.1.153]
* 139138885: phosphatidylinositol 3-kinase regulatory subunit alpha-like isoform X1 [K02649]
* 139151721: 3-phosphoinositide-dependent protein kinase 1-like isoform X1 [K06276; EC 2.7.11.1]
* 139148878: LOW QUALITY PROTEIN: RAC-gamma serine/threonine-protein kinase-like [K04456; EC 2.7.11.1]
* 139148942: RAC-gamma serine/threonine-protein kinase-like isoform X1 [K04456; EC 2.7.11.1]
* 139123202: phosphatidylinositol 3,4,5-trisphosphate 3-phosphatase and dual-specificity protein phosphatase PTEN-like isoform X1 [K01110; EC 3.1.3.16, 3.1.3.48, 3.1.3.67]
* 139114706: GTPase NRas-like [K07827]
* 139140380: ras-related protein M-Ras-like [K07831]
* 139152672: ras-related protein R-Ras2-like [K07830]
* 139121855: dual specificity mitogen-activated protein kinase kinase 1-like [K04368; EC 2.7.12.2]
* 139144904: mitogen-activated protein kinase 1-like [K04371; EC 2.7.11.24]
* 139144921: mitogen-activated protein kinase 1-like [K04371; EC 2.7.11.24]
* 139150179: hypoxia-inducible factor 1-alpha-like isoform X1 [K08268]
* 139150938: tuberin-like [K07207]
* 139120444: BCL2/adenovirus E1B 19 kDa protein-interacting protein 3-like [K15464]
* 139117111: GTP-binding protein Rheb-like [K07208]
* 139152012: regulatory-associated protein of mTOR-like isoform X1 [K07204]
* 139134034: DEP domain-containing mTOR-interacting protein-like isoform X1 [K20402]
* 139136838: serine/threonine-protein kinase mTOR-like [K07203; EC 2.7.11.1]
* 139115860: uncharacterized protein isoform X1 [K16184]
* 139151685: target of rapamycin complex subunit lst8-like [K08266]
* 139145798: ribosomal protein S6 kinase beta-1-like [K04688; EC 2.7.11.1]
* 139117175: immunoglobulin-binding protein 1-like isoform X1 [K17606]
* 139122748: serine/threonine-protein phosphatase 2A catalytic subunit beta isoform [K04382; EC 3.1.3.16]
* 139145505: serine/threonine-protein kinase ULK2-like [K08269; EC 2.7.11.1]
* 139138986: autophagy-related protein 13-like isoform X1 [K08331]
* 139114708: autophagy-related protein 101-like [K19730]
* 139134007: RB1-inducible coiled-coil protein 1-like [K17589]
* 139134130: RB1-inducible coiled-coil protein 1-like [K17589]
* 139149544: LOW QUALITY PROTEIN: autophagy-related protein 2 homolog B-like [K17906]
* 139151262: WD repeat domain phosphoinositide-interacting protein 2-like isoform X1 [K17908]
* 139117439: WD repeat domain phosphoinositide-interacting protein 4-like isoform X1 [K22991]
* 139152124: WD repeat domain phosphoinositide-interacting protein 3-like [K22991]
* 139140912: autophagy-related protein 9A-like [K17907]
* 139131668: transcription factor SPT20 homolog-like 1 isoform X1 [K21245]
* 139138285: LOW QUALITY PROTEIN: WD repeat-containing protein 41-like [K23610]
* 139138309: guanine nucleotide exchange factor C9orf72-like isoform X1 [K23609]
* 139124495: ras-related protein Rab-8A-like [K07901]
* 139142611: ras-related protein Rab-39B-like [K07925]
* 139131561: sequestosome-1-like [K14381]
* 139135030: serine/threonine-protein kinase TBK1-like isoform X1 [K05410; EC 2.7.11.10]
* 139117448: uncharacterized protein [K07874]
* 139149264: ras-related protein Rab-1A [K07874]
* 139118348: ras-related GTP-binding protein A [K16185]
* 139116057: ras-related GTP-binding protein C-like [K16186]
* 139116092: ras-related GTP-binding protein C-like isoform X1 [K16186]
* 139138412: serine/threonine-protein kinase stk11-like isoform X1 [K07298; EC 2.7.11.1]
* 139139026: 5'-AMP-activated protein kinase catalytic subunit alpha-2-like [K07198; EC 2.7.11.31]
* 139138282: cAMP-dependent protein kinase catalytic subunit beta isoform X1 [K04345; EC 2.7.11.11]
* 139134544: protein kinase C delta type-like [K06068; EC 2.7.11.13]
* 139123142: stress-activated protein kinase JNK-like [K04440; EC 2.7.11.24]
* 139140528: bcl-2-like protein 2 [K02161]
* 139143702: beclin-1-like [K08334]
* 139119951: nuclear receptor-binding factor 2-like [K21246]
* 139137458: phosphoinositide 3-kinase regulatory subunit 4-like isoform X1 [K08333; EC 2.7.11.1]
* 139121631: phosphatidylinositol 3-kinase catalytic subunit type 3-like [K00914; EC 2.7.1.137]
* 139149791: beclin 1-associated autophagy-related key regulator-like [K17889]
* 139133042: TNF receptor-associated factor 6-like [K03175; EC 2.3.2.27]
* 139133058: TNF receptor-associated factor 6-like [K03175; EC 2.3.2.27]
* 139151711: TNF receptor-associated factor 6-like [K03175; EC 2.3.2.27]
* 139127709: vacuole membrane protein 1-like [K21248]
* 139127741: vacuole membrane protein 1-like [K21248]
* 139145762: LOW QUALITY PROTEIN: vacuole membrane protein 1-like [K21248]
* 139143910: syntaxin-17-like [K08491]
* 139118916: UV radiation resistance-associated gene protein-like isoform X1 [K21249]
* 139114426: endophilin-B1-like isoform X1 [K11248]
* 139118443: run domain Beclin-1-interacting and cysteine-rich domain-containing protein-like [K19330]
* 139145376: calcium/calmodulin-dependent protein kinase kinase 1-like isoform X1 [K07359; EC 2.7.11.17]
* 139141827: mitogen-activated protein kinase kinase kinase 7-like isoform X1 [K04427; EC 2.7.11.25]
* 139152310: LOW QUALITY PROTEIN: serine/threonine-protein kinase/endoribonuclease IRE1-like [K08852; EC 2.7.11.1, 3.1.26.-]
* 139135603: inositol 1,4,5-trisphosphate receptor-like isoform X1 [K04958]
* 139120693: death-associated protein kinase 1-like [K08803; EC 2.7.11.1]
* 139121868: death-associated protein kinase 1-like isoform X1 [K08803; EC 2.7.11.1]
* 139131848: high mobility group protein B2-like [K10802]
* 139120425: eukaryotic translation initiation factor 2-alpha kinase 3-like [K08860; EC 2.7.11.1]
* 139149700: eIF-2-alpha kinase GCN2-like [K16196; EC 2.7.11.1]
* 139133808: LOW QUALITY PROTEIN: eukaryotic translation initiation factor 2 subunit 1-like [K03237]
* 139133844: LOW QUALITY PROTEIN: eukaryotic translation initiation factor 2 subunit 1-like [K03237]
* 139134557: phosphatidylinositol-3,5-bisphosphate 3-phosphatase MTMR14-like [K18086; EC 3.1.3.64, 3.1.3.95]
* 139150522: zinc finger FYVE domain-containing protein 1-like isoform X1 [K17603]
* 139150892: ubiquitin-like protein ATG12 [K08336]
* 139152152: autophagy protein 5-like [K08339]
* 139118566: autophagy-related protein 16-1-like isoform X1 [K17890]
* 139135845: ubiquitin-like modifier-activating enzyme ATG7 [K08337]
* 139138350: ubiquitin-like-conjugating enzyme ATG10 [K17888]
* 139119120: ubiquitin-like-conjugating enzyme ATG3 [K08343]
* 139131709: putative Ras-related protein Rab-33 [K07920]
* 139137012: gamma-aminobutyric acid receptor-associated protein [K08341]
* 139147093: gamma-aminobutyric acid receptor-associated protein-like 2 [K08341]
* 139140330: microtubule-associated proteins 1A/1B light chain 3A-like [K10435]
* 139149815: microtubule-associated proteins 1A/1B light chain 3C-like [K10435]
* 139119278: cysteine protease ATG4B-like isoform X1 [K08342; EC 3.4.22.-]
* 139138890: cysteine protease ATG4D-like [K08342; EC 3.4.22.-]
* 139143273: LOW QUALITY PROTEIN: next to BRCA1 gene 1 protein-like [K17987]
* 139128521: tax1-binding protein 1 homolog B-like [K21347]
* 139122477: LOW QUALITY PROTEIN: WD repeat and FYVE domain-containing protein 3-like [K22262]
* 139116246: ubiquitin-ribosomal protein eL40 fusion protein [K02927]
* 139149316: ubiquitin-ribosomal protein eS31 fusion protein [K02977]
* 139139020: uncharacterized protein [K04551]
* 139134042: polyubiquitin-C [K08770]
* 139139235: polyubiquitin-C-like [K08770]
* 139145247: synaptosomal-associated protein 29-like [K08509]
* 139146170: synaptosomal-associated protein 29-like [K08509]
* 139120656: synaptobrevin homolog YKT6-like [K08516]
* 139124785: ectopic P granules protein 5 homolog isoform X1 [K23883]
* 139115195: vacuolar protein sorting-associated protein 11 homolog [K20179]
* 139117159: vacuolar protein sorting-associated protein 16 homolog [K20180]
* 139139836: vacuolar protein sorting-associated protein 18 homolog isoform X1 [K20181]
* 139132753: vacuolar protein sorting-associated protein 33A-like [K20182]
* 139149605: vam6/Vps39-like protein [K20183]
* 139140153: vacuolar protein sorting-associated protein 41 homolog [K20184]
* 139149398: dual E2 ubiquitin-conjugating enzyme/E3 ubiquitin-protein ligase BIRC6-like isoform X1 [K10586; EC 2.3.2.23]
* 139143376: Golgi reassembly-stacking protein 2-like isoform X1 [K26797]
* 139135497: ras-related protein Rab-7a [K07897; EC 3.6.5.2]
* 139151464: ras-related protein Rab-7a-like [K07897; EC 3.6.5.2]
* 139151467: ras-related protein Rab-7a-like [K07897; EC 3.6.5.2]
* 139151468: ras-related protein rab7-like [K07897; EC 3.6.5.2]
* 139119339: lysosome-associated membrane glycoprotein 1-like [K06528]
* 139119342: lysosome-associated membrane glycoprotein 1-like [K06528]
* 139125523: lysosomal aspartic protease-like [K01379; EC 3.4.23.5]
* 139124749: cathepsin L-like peptidase [K01365; EC 3.4.22.15]
* 139137544: procathepsin L-like [K01365; EC 3.4.22.15]
* 139141734: procathepsin L-like [K01365; EC 3.4.22.15]
* 139141735: cathepsin L-like [K01365; EC 3.4.22.15]
* 139115838: cathepsin B-like [K01363; EC 3.4.22.1]
* 139117947
